GDP-L-fucose biosynthesis via de novo pathway in Anabaenopsis circularis NIES-21

Class: Nucleotide-sugar biosynthesis. Proteins placed by automatic annotation (unreviewed entries).

Sub-pathway: GDP-L-fucose from GDP-alpha-D-mannose
Step 2 of 2: GDP-L-fucose synthase (EC 1.1.1.271). Genes: fcl (NIES21_15580, A0A1Z4GE43)
  GDP-beta-L-fucose + NADP(+) = GDP-4-dehydro-alpha-D-rhamnose + NADPH + H(+) [RHEA:18885]
